Peroxisome - Clostridium cf. saccharolyticum K10
KEGG pathway cso04146
Organism: Clostridium cf. saccharolyticum K10 (Prokaryotes > Bacteria > Clostridia > Lacrimispora)
Derived from the reference map by orthology, which does not show that the pathway is active here.
Class: Cellular Processes > Transport and catabolism

Genes:
CLS_25700: Long-chain acyl-CoA synthetases (AMP-forming) [K01897; EC 6.2.1.3]
CLS_19550: NTP pyrophosphohydrolases containing a Zn-finger, probably nucleic-acid-binding [K03426; EC 3.6.1.22]
